EMBL GEMs Mucinivorans hirudinis: Nucleotide Metabolism
Organism: Mucinivorans hirudinis
3 reactions and 3 genes.
The model file names no subsystems; reactions are grouped by the subsystem or pathway that their identifiers have in BiGG, VMH, KEGG or MetaCyc, so a group may be only a fragment of its pathway.

reaction | equation | compartment | EC | gene rule | PMID
ADK2: Adenylate kinase (Inorganic triphosphate) | AMP + Inorganic triphosphate ⇌ ADP + Diphosphate | cytosol | 2.7.4.3 | WP_038653962.1 | -
CMPDAi: CMP deaminase | CMP + H+ + H2O → Ammonium + UMP | cytosol | 3.5.4.12 | WP_038653562.1 | -
CTPS1: CTP synthase  NH3 | ATP + Ammonium + UTP → ADP + CTP + 2 H+ + Phosphate | cytosol | 6.3.4.2 | WP_038654998.1 | -

Genes: WP_038653962.1, WP_038653562.1, WP_038654998.1